Organism: Zea mays Oh7B
Source: MaizeGDB_E2P2_Oh7B E2P2 pathway table (computationally predicted pathway/genome database)

Reactions in order:
1. β-carotene <=> 9-cis-β-carotene (EC 5.2.1.14)
   enzyme: beta-carotene isomerase, encoded by Zm00038ab116950, Zm00038ab117080, Zm00038ab266050, Zm00038ab283430, Zm00038ab397140, Zm00038ab427390
2. 9-cis-β-carotene + dioxygen => 9-cis-10'-apo-β-carotenal + β-ionone (EC 1.13.11.68)
   enzyme: 9-cis-beta-carotene 9',10'-cleaving dioxygenase, encoded by Zm00038ab076160
3. 9-cis-10'-apo-β-carotenal + 2 dioxygen => carlactone + (2E,4E,6E)-7-hydroxy-4-methylhepta-2,4,6-trienal (EC 1.13.11.69)
   enzyme: carlactone synthase, encoded by Zm00038ab155930
4. carlactone + dioxygen + an oxidized electron carrier => carlactone carboxylate + a reduced two electron carrier + H+
   no enzyme is linked to this step in the database
5. carlactone carboxylate + an oxidized electron carrier + H+ => (+)-5-deoxystrigol + a reduced two electron carrier
   no enzyme is linked to this step in the database

Genes (8): Zm00038ab116950, Zm00038ab117080, Zm00038ab266050, Zm00038ab283430, Zm00038ab397140, Zm00038ab427390, Zm00038ab076160, Zm00038ab155930

This is the pathway 5-deoxystrigol biosynthesis

Identifier: PWY-7101
Pathway class: Plant Hormone Biosynthesis
Linked pathways: β-carotene -> β-carotene biosynthesis
Evidence in the reference record: computational

Summary (from the reference record of this pathway):
General Background Strigolactones are plant hormones that stimulate the branching and growth of symbiotic arbuscular mycorrhizal fungi, but inhibit plant shoot branching. They promote the probability of establishment of a symbiotic association between the plant and the fungi. The first strigolactone ((+)-strigol) was described from Gossypium hirsutum (cotton) infected by the root parasitic weeds Striga (witchweed) (hence the name). It has been shown that the seeds of the parasites germinated only if they were exposed to stimulant molecules present in the root exudate of the host. Although the nature of strigol was not understood at the time, it was observed that it was active at hormonal levels [PMID 17780042]. Discovery of additional strigolactones from other plants followed, such as sorgolactone from Sorghum bicolor, alectrol from Vigna unguiculata and (+)-orobanchol from Trifolium pratense (red clover). The real purpose of strigolactones, which was understood 40 years after the discovery of strigol, is to promote the formation of symbiotic associations known as arbuscular mycorrhiza, which consist of close interaction between the plants roots and Glomeromycota fungi [PMID 15944706, 16574693]. Arbuscular mycorrhiza, which are found in more than 80% of higher plant species, are one of the most ancient symbioses of land plants. The fungi acquire and deliver nutrients to the plants, which in return provide the fungi with carbohydrates produced by photosynthesis [PMID 15944687]. The lactones induce extensive hyphal branching in germinating spores of the fungi, which increases the chance of contact with the root and subsequently infecting it. The branching phenomenon has been known for more than 30 years before the identity of the chemical signal that promotes it has been traced to strigolactone. Since strigolactones are very labile and active at concentrations as low as picomolar, they are active only in close proximity to potential host roots, ensuring successful interaction between the fungi and the roots. About This Pathway Although the involvement of several dioxygenases in the pathway has been found earlier, full understanding of the earlier steps of the pathway leading to strigolactones biosynthesis was obtained only in 2012 [PMID 22422982]. The first committed step is catalyzed by a β-carotene isomerase, which converts the all-trans version of β-carotene to 9-cis-β-carotene. A dioxygenase, encoded by the CCD7 gene, cleaves this molecule between the 10' and 9' positions, producing 9-cis-10'-apo-β-carotenal (and releasing β-ionone). The key enzyme of the pathway, encoded by the CCD8 gene, catalyzes a complex reaction that involves the incorporation of two oxygen molecules and complete rearrangement, resulting in carlactone, a precursor of strigolactones that already contains some of the important structural features [PMID 22422982]. While the later steps of the pathway are not known yet, it has been proposed that only two additional steps may be necessary to obtain the synthesis of (+)-5-deoxystrigol [PMID 22422982].
